pelargonidin conjugates biosynthesis

Organism: Medicago truncatula
Source: MtruncatulaCyc table of 20230103 (computationally predicted pathway/genome database)

Identifier: PWY-5139
Pathway class: Anthocyanin Biosynthesis
Part of: superpathway of anthocyanin biosynthesis (from pelargonidin 3-O-glucoside)
Linked pathways: pelargonidin-3,5-di-O-β-D-glucoside -> salvianin biosynthesis
Expected taxonomic range: Magnoliopsida
Expected taxonomic range: Magnoliopsida
References: PMID 10066805, 10845463, 12481098, 11905966, 751641, 680134

Summary (from the reference record of this pathway):
General background: Anthocyanins are produced in two distinguished sets of reactions, the first one (early-stage) leading to the first stable anthocyanidin, i.e. anthocyanidin-3-O-glucosides (anthocyanin biosynthesis) and the second one (late-stage) comprising further modification of those compounds such as glycosylation, acylation and methylation (this pathway). These late-stage reactions are concerned with fine adjustment for a variety of floral color which is diverse and less understood than the steps involved in the early-stage reactions [PMID 10066805] [PMID 10845463]. The decoration of pelargonidin (this pathway) is typical for a variety of plants such as Perilla frutescens, Verbena hybrida, Silene dioica [PMID 10066805] and Dahlia variabilis [PMID 12481098]. Many of the above mentioned plants are characterized by anthocyanins that are intermediately 5-O-glucosylated. About the pathway: All the modifications of the anthocyanidin-3-O-glucosides contribute to the stability of the anthocyanins and/or the refinement of the colors which appear in flowers and fruits. The 5-O-glucosylation of anthocyanidin-3-O-glucosides, catalyzed by the anthocyanin 5-O-glucosyltransferase (5-GT) does not significantly change the color of anthocyanins but is important for further modification of anthocyanin molecules [PMID 11905966] [PMID 10066805]. It has been discussed that these modifications increase the stability and color variation towards purple hues by inter- and intramolecular stacking of the anthocyanins with polyphenols. A significant contribution to intensification of color and color shift towards blue is accomplished by aromatic acylation with hydroxycinnamic acids of the anthocyanin molecules due to a bathochromic shift. The enzyme catalyzing this step, anthocyanin 3-O-glucoside-6"-O-acyltransferase has been characterized in Perilla frutescens [PMID 10845463]. The exact metabolic succession of aromatic acylation (C-ring 3-position, A-ring 5-position) of the anthocyanin glucosides (mono-, diglucoside) is not known and may depend on the species involved (compare salvianin biosynthesis and gentiodelphin biosynthesis). The other type of acylation that commonly contributes to furnish anthocyanins and many other secondary metabolites, i.e. aliphatic acylation, such as malonylation is thought to enhance pigment solubility in water, protect the anthocyanins from enzymatic degradation and facilitates the uptake of anthocyanins into vacuoles. The malonylation of anthocyanins, for instance catalyzed by the anthocyanidin 3-O-glucoside-6"-O-malonyltransferase [PMID 12481098] generally occurs under strict regiocontrol during the late stage of their biosynthesis. Other modifications of the anthocyanins involve further glycosylations catalyzed by anthocyanidin 3-O-glucoside-6"-O-rhamnosyltransferase and anthocyanidin 3-O-rutinoside-5-O-glucosyltransferase [PMID 751641]. Rhamnosylation appears to be a frequent step altering the structure of compounds and the nucleoside has been shown to be produced in plants, e.g. in red campion [PMID 680134].

Reaction steps:
1. UDP-β-L-rhamnose + pelargonidin-3-O-β-D-glucoside => pelargonidin-3-O-rutinoside + UDP + H+ (EC 2.4.1.-; RXN-7830)
   no enzyme is linked to this step in the database
2. UDP-α-D-glucose + pelargonidin-3-O-rutinoside => pelargonidin-3-O-rutinoside-5-O-β-D-glucoside + UDP + H+ (EC 2.4.1.116; RXN-7832)
   enzyme: cyanidin 3-O-rutinoside 5-O-glucosyltransferase, encoded by MtrunA17_Chr8g0377901, MtrunA17_Chr3g0122001
3. pelargonidin-3-O-β-D-glucoside + UDP-α-D-glucose => pelargonidin-3,5-di-O-β-D-glucoside + UDP (EC 2.4.1; RXN-7828)
   enzyme: enzyme, encoded by MtrunA17_Chr8g0377901, MtrunA17_Chr3g0122001
4. pelargonidin-3-O-β-D-glucoside + malonyl-CoA => pelargonidin-3-O-(6-O-malonyl-β-D-glucoside) + coenzyme A (EC 2.3.1.171; RXN-7834)
   enzyme: pelargonidin 3-O-glucoside 6\"-O-malonyltransferase, encoded by MtrunA17_Chr2g0323421, MtrunA17_Chr2g0323451, MtrunA17_Chr7g0219341
5. pelargonidin-3-O-β-D-glucoside + (E)-caffeoyl-CoA => pelargonidin 3-O-β-D-caffeoylglucoside + pelargonidin 3-O-β-D-caffeoylglucoside + coenzyme A (EC 2.3.1; RXN-7997)
   enzyme: pelargonidin 3-O-glucoside 6''-O-caffeoyltransferase, encoded by MtrunA17_Chr7g0224101, MtrunA17_Chr8g0374641
6. (E)-4-coumaroyl-CoA + pelargonidin-3-O-β-D-glucoside => pelargonidin 3-O-β-D-p-coumaroylglucoside + coenzyme A (EC 2.3.1.-; RXN-7998)
   enzyme: pelargonidin 3-O-glucoside 6''-O-p-coumaroyltransferase, encoded by MtrunA17_Chr7g0224101, MtrunA17_Chr8g0374641

Genes (7): MtrunA17_Chr8g0377901, MtrunA17_Chr3g0122001, MtrunA17_Chr2g0323421, MtrunA17_Chr2g0323451, MtrunA17_Chr7g0219341, MtrunA17_Chr7g0224101, MtrunA17_Chr8g0374641
